EMBL GEMs Methyloceanibacter methanicus R 67174: Transport, Outer Membrane Porin
Organism: Methyloceanibacter methanicus R 67174
52 reactions and 2 genes.
The model file names no subsystems; reactions are grouped by the subsystem or pathway that their identifiers have in BiGG, VMH, KEGG or MetaCyc, so a group may be only a fragment of its pathway.

- Acetate [extracellular space] <=> Acetate [periplasm]. Acetate transport via diffusion (extracellular to periplasm), encoded by WP_069437131.1.
- D-Alanyl-D-alanine [extracellular space] <=> D-Alanyl-D-alanine [periplasm]. D-alanyl-D-alanine (DalaDala) transport via diffusion (extracellular to periplasm), no gene assigned.
- Butyrate (n-C4:0) [extracellular space] <=> Butyrate (n-C4:0) [periplasm]. Butyrate transport via diffusion (extracellular to periplasm), encoded by WP_069437131.1.
- Calcium [extracellular space] <=> Calcium [periplasm]. Calcium (Ca+2) transport via diffusion (extracellular to periplasm) (EC 3.6.3.8), encoded by WP_069437131.1.
- Cadmium [extracellular space] <=> Cadmium [periplasm]. Cadmium (Cd+2) transport via diffusion (extracellular to periplasm), encoded by WP_069437131.1.
- Chloride [extracellular space] <=> Chloride [periplasm]. Chloride (Cl-1) transport via diffusion (extracellular to periplasm), encoded by WP_069437131.1.
- CO2 [extracellular space] <=> CO2 [periplasm]. CO2 transport via diffusion (extracellular to periplasm), encoded by WP_069437131.1.
- Co2+ [extracellular space] <=> Co2+ [periplasm]. Cobalt (Co+2) transport via diffusion (extracellular to periplasm), encoded by WP_069437131.1.
- Cu2+ [extracellular space] <=> Cu2+ [periplasm]. Copper (Cu+2) transport via diffusion (extracellular to periplasm), encoded by WP_069437131.1.
- Decanoate (n-C10:0) [extracellular space] <=> Decanoate (n-C10:0) [periplasm]. Decanoate transport via diffusion (extracellular to periplasm), no gene assigned.
- D-Lactate [extracellular space] <=> D-Lactate [periplasm]. D-lactate transport via diffusion (extracellular to periplasm), no gene assigned.
- Ethanol [extracellular space] <=> Ethanol [periplasm]. Ethanol transport via diffusion (extracellular to periplasm), encoded by WP_069437131.1.
- Fe2+ [extracellular space] <=> Fe2+ [periplasm]. Iron (II) transport via diffusion (extracellular to periplasm), encoded by WP_069437131.1.
- Fe3+ [extracellular space] <=> Fe3+ [periplasm]. Iron (III) transport via diffusion (extracellular to periplasm), encoded by WP_069437131.1.
- Formate [extracellular space] <=> Formate [periplasm]. Formate transport via diffusion (extracellular to periplasm), encoded by WP_069437131.1.
- Sn-Glycero-3-phosphoethanolamine [extracellular space] <=> Sn-Glycero-3-phosphoethanolamine [periplasm]. Glycero-3-phosphoethanolamine transport via diffusion (extracellular to periplasm), no gene assigned.
- Beta D-Galactose [extracellular space] <=> Beta D-Galactose [periplasm]. Beta D-galactose transport via diffusion (extracellular to periplasm), no gene assigned.
- D-Galactose [extracellular space] <=> D-Galactose [periplasm]. D-galactose transport via diffusion (extracellular to periplasm), no gene assigned.
- D-Galacturonate [extracellular space] <=> D-Galacturonate [periplasm]. D-galacturonate transport via diffusion (extracellular to periplasm), encoded by WP_069437131.1.
- D-Glucose [extracellular space] <=> D-Glucose [periplasm]. Glucose transport via diffusion (extracellular to periplasm), no gene assigned.
- D-Glucuronate [extracellular space] <=> D-Glucuronate [periplasm]. D-glucuronat transport via diffusion (extracellular to periplasm), encoded by WP_069437131.1.
- Glycerol 3-phosphate [extracellular space] <=> Glycerol 3-phosphate [periplasm]. Glycerol-3-phosphate transport via diffusion (extracellular to periplasm), no gene assigned.
- Glycerol [extracellular space] <=> Glycerol [periplasm]. Glycerol transport via diffusion (extracellular to periplasm), encoded by WP_069437131.1.
- Reduced glutathione [extracellular space] <=> Reduced glutathione [periplasm]. Glutathione transport via diffusion (extracellular to periplasm), no gene assigned.
- H2O [extracellular space] <=> H2O [periplasm]. H2O transport via diffusion (extracellular to periplasm), encoded by WP_069437091.1 or WP_069437131.1 (can also be spontaneous).
- H2 [extracellular space] <=> H2 [periplasm]. Hydrogen transport via diffusion (extracellular to periplasm), encoded by WP_069437131.1.
- H+ [extracellular space] <=> H+ [periplasm]. Proton transport via diffusion (extracellular to periplasm), encoded by WP_069437131.1.
- Hexanoate (n-C6:0) [extracellular space] <=> Hexanoate (n-C6:0) [periplasm]. Hexanoate transport via diffusion (extracellular to periplasm), no gene assigned.
- Hypoxanthine [extracellular space] <=> Hypoxanthine [periplasm]. Hypoxanthine transport via diffusion (extracellular to periplasm), encoded by WP_069437131.1.
- L-Isoleucine [extracellular space] <=> L-Isoleucine [periplasm]. L-isoleucine transport via diffusion (extracellular to periplasm), encoded by WP_069437131.1.
- Potassium [extracellular space] <=> Potassium [periplasm]. Potassium transport via diffusion (extracellular to periplasm), encoded by WP_069437131.1.
- L-Leucine [extracellular space] <=> L-Leucine [periplasm]. L-leucine transport via diffusion (extracellular to periplasm), encoded by WP_069437131.1.
- Methanol [extracellular space] <=> Methanol [periplasm]. Methanol transport via diffusion (extracellular to periplasm), encoded by WP_069437131.1.
- Magnesium [extracellular space] <=> Magnesium [periplasm]. Magnesium (Mg+2) transport via diffusion (extracellular to periplasm), encoded by WP_069437131.1.
- Mn2+ [extracellular space] <=> Mn2+ [periplasm]. Manganese (Mn+2) transport via diffusion (extracellular to periplasm), encoded by WP_069437131.1.
- Molybdate [extracellular space] <=> Molybdate [periplasm]. Molybdate transport via diffusion (extracellular to periplasm), encoded by WP_069437131.1.
- Sodium [extracellular space] <=> Sodium [periplasm]. Sodium transport via diffusion (extracellular to periplasm), encoded by WP_069437131.1.
- Ammonium [extracellular space] <=> Ammonium [periplasm]. Ammonia transport via diffusion (extracellular to periplasm), encoded by WP_069437131.1 (can also be spontaneous).
- Nickel [extracellular space] <=> Nickel [periplasm]. Nickel transport via diffusion (extracellular to periplasm), encoded by WP_069437131.1.
- Nitrite [extracellular space] <=> Nitrite [periplasm]. Nitrite transport via diffusion (extracellular to periplasm), encoded by WP_069437131.1.
- Nitrate [extracellular space] <=> Nitrate [periplasm]. Nitrate transport via diffusion (extracellular to periplasm), encoded by WP_069437131.1.
- Octanoate (n-C8:0) [extracellular space] <=> Octanoate (n-C8:0) [periplasm]. Octanoate transport via diffusion (extracellular to periplasm), no gene assigned.
- Phosphate [extracellular space] <=> Phosphate [periplasm]. Phosphate transport via diffusion (extracellular to periplasm), encoded by WP_069437131.1.
- Propionate (n-C3:0) [extracellular space] <=> Propionate (n-C3:0) [periplasm]. Propionate transport via diffusion, encoded by WP_069437131.1.
- Phenylpropanoate [extracellular space] <=> Phenylpropanoate [periplasm]. 3-phenylpropionate transport via diffusion (extracellular to periplasm), no gene assigned.
- L-Prolinylglycine [extracellular space] <=> L-Prolinylglycine [periplasm]. L-Prolinylglycine transport via diffusion (extracellular to periplasm), no gene assigned.
- Pyruvate [extracellular space] <=> Pyruvate [periplasm]. Pyruvate transport via diffusion (extracellular to periplasm), encoded by WP_069437131.1.
- Sulfate [extracellular space] <=> Sulfate [periplasm]. Sulfate transport via diffusion (extracellular to periplasm), encoded by WP_069437131.1.
- Spermidine [extracellular space] <=> Spermidine [periplasm]. Spermidine transport via diffusion (extracellular to periplasm), no gene assigned.
- Taurine [extracellular space] <=> Taurine [periplasm]. Taurine transport via diffusion (extracellular to periplasm), encoded by WP_069437131.1.
- L-Valine [extracellular space] <=> L-Valine [periplasm]. L-valine transport via diffusion (extracellular to periplasm), encoded by WP_069437131.1.
- Zinc [extracellular space] <=> Zinc [periplasm]. Zinc (Zn+2) transport via diffusion (extracellular to periplasm), encoded by WP_069437131.1.

Genes: WP_069437131.1, WP_069437091.1